Organism: Candidatus Entotheonella factor. Proteins placed by automatic annotation (unreviewed entries).

Sub-pathway: protein N(6)-(lipoyl)lysine from octanoyl-[acyl-carrier-protein]
Step 2 of 2: lipoyl synthase (EC 2.8.1.8). Genes: lipA (ETSY1_04650, W4LW71)
  [[Fe-S] cluster scaffold protein carrying a second [4Fe-4S](2+) cluster] + N(6)-octanoyl-L-lysyl-[protein] + 2 oxidized [2Fe-2S]-[ferredoxin] + 2 S-adenosyl-L-methionine + 4 H(+) = [[Fe-S] cluster scaffold protein] + N(6)-[(R)-dihydrolipoyl]-L-lysyl-[protein] + 4 Fe(3+) + 2 hydrogen sulfide + 2 5'-deoxyadenosine + 2 L-methionine + 2 reduced [2Fe-2S]-[ferredoxin] [RHEA:16585]

Pathway: protein lipoylation via endogenous pathway (protein modification) in Candidatus Entotheonella factor.
